Metabolism of xenobiotics by cytochrome P450 in Staphylococcus croceilyticus
Subsystem of 319942.14 (emmamglass/ProbioticsAndWomensHealth), a genome-scale metabolic model of Staphylococcus croceilyticus. It holds 20 reactions and 5 genes.
The model file names no subsystems; reactions are grouped by the subsystem or pathway that their identifiers have in BiGG, VMH, KEGG or MetaCyc, so a group may be only a fragment of its pathway.
Gene identifiers with a prefix, such as abs:AZOBR_p1130155, appear to be sequence matches in KEGG and can belong to other species.

1. glutathione-S-transferase, EC 2.5.1.18
   GSH + 2,3-Epoxyaflatoxin B1 <-> Aflatoxin B1exo-8,9-epoxide-GSH  (cytosol)
   Genes: abs:AZOBR_p1130155 or sar:SAR0971

2. 1,1-Dichloroethylene-Epoxide:Glutathione S-(Chloroepoxyethyl)Transferase [2-(S-Glutathionyl)Acetyl-Chloride-Forming], EC 2.5.1.18
   2,2-Dichlorooxirane + GSH <-> 2-(S-Glutathionyl)acetyl chloride + Cl- + H+  (cytosol)
   Genes: abs:AZOBR_p1130155 or sar:SAR0971

3. Trichloroethene:Glutathione S-(1,2-Dichlorovinyl)Transferase, EC 2.5.1.18
   TCE + GSH <-> DCVG + H+ + Cl-  (cytosol)
   Genes: abs:AZOBR_p1130155 or sar:SAR0971

4. 2-(S-Glutathionyl)Acetyl-Chloride:Glutathione 2-(S-Glutathionyl)Acetyltransferase, EC 2.5.1.18
   GSH + 2-(S-Glutathionyl)acetyl chloride <-> 2-(S-Glutathionyl)acetyl glutathione + H+ + Cl-  (cytosol)
   Genes: abs:AZOBR_p1130155 or sar:SAR0971

5. Chloroacetyl-Chloride:Glutathione S-Chloroacetyltransferase, EC 2.5.1.18
   Chloroacetyl chloride + GSH <-> S-(2-Chloroacetyl)glutathione + H+ + Cl-  (cytosol)
   Genes: abs:AZOBR_p1130155 or sar:SAR0971

6. 1-Nitro-5-Hydroxy-6-Glutathionyl-5,6-Dihydronaphthalene Glutathione-Lyase (Epoxide-Forming), EC 2.5.1.18
   1-Nitronaphthalene-5,6-oxide + GSH <-> 1-Nitro-5-hydroxy-6-glutathionyl-5,6-dihydronaphthalene  (cytosol)
   Genes: abs:AZOBR_p1130155 or sar:SAR0971

7. 1-Nitro-7-Hydroxy-8-Glutathionyl-7,8-Dihydronaphthalene Glutathione-Lyase (Epoxide-Forming), EC 2.5.1.18
   1-Nitronaphthalene-7,8-oxide + GSH <-> 1-Nitro-7-hydroxy-8-glutathionyl-7,8-dihydronaphthalene  (cytosol)
   Genes: abs:AZOBR_p1130155 or sar:SAR0971

8. 2,3-Dihydro-2-S-Glutathionyl-3-Hydroxy Bromobenzene Glutathione-Lyase (Epoxide-Forming), EC 2.5.1.18
   Bromobenzene-2,3-oxide + GSH <-> 2,3-Dihydro-2-S-glutathionyl-3-hydroxy bromobenzene  (cytosol)
   Genes: abs:AZOBR_p1130155 or sar:SAR0971

9. 7,8-dihydro-7-hydroxy-8-S-glutathionyl-benzo[a]pyrene hydrolase, EC 2.5.1.18
   Benzo[a]pyrene-cis-7,8-dihydrodiol + GSH <-> 7,8-Dihydro-7-hydroxy-8-S-glutathionyl-benzo[a]pyrene + H2O  (cytosol)
   Genes: abs:AZOBR_p1130155 or sar:SAR0971

10. (1S)-Hydroxy-(2S)-Glutathionyl-1,2-Dihydronaphthalene Glutathione-Lyase (Epoxide-Forming), EC 2.5.1.18
   (1S,2R)-Naphthalene epoxide + GSH <-> (1S)-Hydroxy-(2S)-glutathionyl-1,2-dihydronaphthalene  (cytosol)
   Genes: abs:AZOBR_p1130155 or sar:SAR0971

11. S-(2,2-Dichloro-1-Hydroxy)Ethyl-Glutathione 2,2-Dichloroacetaldehyde-Lyase (Glutathione-Forming), EC 2.5.1.18
   2,2-Dichloroacetaldehyde + GSH <-> S-(2,2-Dichloro-1-hydroxy)ethyl glutathione  (cytosol)
   Genes: abs:AZOBR_p1130155 or sar:SAR0971

12. 4,5-Dihydro-4-Hydroxy-5-S-Glutathionyl-Benzo[A]Pyrene Glutathione-Lyase (Epoxide-Forming), EC 2.5.1.18
   Benzo[a]pyrene-4,5-oxide + GSH <-> 4,5-Dihydro-4-hydroxy-5-S-glutathionyl-benzo[a]pyrene  (cytosol)
   Genes: abs:AZOBR_p1130155 or sar:SAR0971

13. 2-Bromoacetaldehyde:Glutathione S-(Formylmethyl)Transferase, EC 2.5.1.18
   2-Bromoacetaldehyde + GSH <-> HBr + S-(Formylmethyl)glutathione + H+  (cytosol)
   Genes: abs:AZOBR_p1130155 or sar:SAR0971

14. 1,2-Dibromoethane:Glutathione Ethylenetransferase, EC 2.5.1.18
   1,2-Dibromoethane + GSH <-> Glutathione episulfonium ion + H+ + 2 HBr  (cytosol)
   Genes: abs:AZOBR_p1130155 or sar:SAR0971

15. (1R)-Glutathionyl-(2R)-Hydroxy-1,2-Dihydronaphthalene Glutathione-Lyase (Epoxide-Forming), EC 2.5.1.18
   GSH + (1S,2R)-Naphthalene epoxide <-> (1R)-Glutathionyl-(2R)-hydroxy-1,2-dihydronaphthalene  (cytosol)
   Genes: abs:AZOBR_p1130155 or sar:SAR0971

16. 3,4-Dihydro-3-Hydroxy-4-S-Glutathionyl Bromobenzene Glutathione-Lyase (Epoxide-Forming), EC 2.5.1.18
   Bromobenzene-3,4-oxide + GSH <-> 3,4-Dihydro-3-hydroxy-4-S-glutathionyl bromobenzene  (cytosol)
   Genes: abs:AZOBR_p1130155 or sar:SAR0971

17. 1-Nitro-5-Glutathionyl-6-Hydroxy-5,6-Dihydronaphthalene Glutathione-Lyase (Epoxide-Forming), EC 2.5.1.18
   GSH + 1-Nitronaphthalene-5,6-oxide <-> 1-Nitro-5-glutathionyl-6-hydroxy-5,6-dihydronaphthalene  (cytosol)
   Genes: abs:AZOBR_p1130155 or sar:SAR0971

18. (1R)-Hydroxy-(2R)-Glutathionyl-1,2-Dihydronaphthalene Glutathione-Lyase (Epoxide-Forming), EC 2.5.1.18
   (1R,2S)-Naphthalene epoxide + GSH <-> (1R)-Hydroxy-(2R)-glutathionyl-1,2-dihydronaphthalene  (cytosol)
   Genes: abs:AZOBR_p1130155 or sar:SAR0971

19. 1-Nitro-7-Glutathionyl-8-Hydroxy-7,8-Dihydronaphthalene Glutathione-Lyase (Epoxide-Forming), EC 2.5.1.18
   GSH + 1-Nitronaphthalene-7,8-oxide <-> 1-Nitro-7-glutathionyl-8-hydroxy-7,8-dihydronaphthalene  (cytosol)
   Genes: abs:AZOBR_p1130155 or sar:SAR0971

20. Trichloroethanol:NAD+ oxidoreductase, EC 1.1.1.1
   Chloral hydrate + NADH + H+ <-> Trichloroethanol + H2O + NAD  (cytosol)
   Genes: ene:ENT_01630 or reh:H16_B1699 or slg:SLGD_02225

Genes: abs:AZOBR_p1130155, sar:SAR0971, ene:ENT_01630, reh:H16_B1699, slg:SLGD_02225